Calvin cycle in Pseudaminobacter salicylatoxidans

Class: Carbohydrate biosynthesis. Proteins placed by automatic annotation (unreviewed entries).

Member: fructose-bisphosphate aldolase (EC 4.1.2.13). Genes: C7441_1125 (A0A316BZE1)
  beta-D-fructose 1,6-bisphosphate = D-glyceraldehyde 3-phosphate + dihydroxyacetone phosphate [RHEA:14729]
